5-methoxycarbonylmethyl-2-thiouridine-tRNA biosynthesis in Malassezia sympodialis ATCC 42132

Class: tRNA modification. Proteins placed by automatic annotation (unreviewed entries).

Member: tRNA carboxymethyluridine synthase (EC 2.3.1.311). Genes: ELP3 (MSYG_2853, A0A1M8A7Q2)
  uridine(34) in tRNA + acetyl-CoA + S-adenosyl-L-methionine + H2O = 5-(carboxymethyl)uridine(34) in tRNA + 5'-deoxyadenosine + L-methionine + CoA + 2 H(+) [RHEA:61020]
Other members. Genes: NCS6 (MSYG_0473, A0A1M8A100), NCS2 (MSYG_0503, A0A1M8A128), URM1 (MSYG_0476, A0A1M8A172), MSYG_1750 (A0A1M8A4K8), MSYG_2600 (A0A1M8A7A8), MSYG_3089 (A0A1M8A8G8), MSYG_3115 (A0A1M8A8W2), MSYG_4038 (A0A1M8AB76)
